Organism: Corchorus capsularis
Source: CcapsularisCyc enzyme list, placed on PMN pathways by enzyme name (computationally predicted pathway/genome database)

Reactions in order:
1. β-D-fructofuranose 6-phosphate + D-glyceraldehyde 3-phosphate <=> D-erythrose 4-phosphate + D-xylulose 5-phosphate (EC 2.2.1.1)
   enzyme: transketolase, encoded by CCACVL1_14293
2. β-D-fructofuranose 6-phosphate + D-erythrose 4-phosphate <=> D-sedoheptulose 7-phosphate + D-glyceraldehyde 3-phosphate (EC 2.2.1.2)
   enzyme: transaldolase, encoded by CCACVL1_14293, CCACVL1_09143
3. D-sedoheptulose 7-phosphate + D-glyceraldehyde 3-phosphate <=> D-ribose 5-phosphate + D-xylulose 5-phosphate (EC 2.2.1.1)
   enzyme: transketolase, encoded by CCACVL1_14293
4. D-ribose 5-phosphate <=> D-ribulose 5-phosphate (EC 5.3.1.6)
   enzyme: ribose-5-phosphate isomerase, encoded by CCACVL1_01587, CCACVL1_27270, CCACVL1_22929, CCACVL1_11511, CCACVL1_24058
5. D-xylulose 5-phosphate <=> D-ribulose 5-phosphate (EC 5.1.3.1)
   enzyme: ribulose-phosphate 3-epimerase, encoded by CCACVL1_10270, CCACVL1_04011
   follows step 3
6. D-ribulose 5-phosphate + ATP => H+ + D-ribulose-1,5-bisphosphate + ADP (EC 2.7.1.19)
   enzyme: phosphoribulokinase, encoded by CCACVL1_08747
   follows step 4
7. D-ribulose-1,5-bisphosphate + CO2 + H2O => 2 3-phospho-D-glycerate + 2 H+ (EC 4.1.1.39)
   enzyme: ribulose bisphosphate carboxylase, encoded by CCACVL1_03310, CCACVL1_00671, CCACVL1_00982, CCACVL1_18078, CCACVL1_00555, CCACVL1_01267, CCACVL1_13125, CCACVL1_13126, CCACVL1_13127, CCACVL1_12486, CCACVL1_00945, CCACVL1_00848, CCACVL1_03269, CCACVL1_00893, CCACVL1_00617, CCACVL1_00205, CCACVL1_01299, CCACVL1_00959, CCACVL1_00666
8. 3-phospho-D-glycerate <=> 2-phospho-D-glycerate (EC 5.4.2.12)
   enzyme: 2,3-bisphosphoglycerate-independent phosphoglycerate mutase, encoded by CCACVL1_27278, CCACVL1_08630, CCACVL1_16494
9. 2-phospho-D-glycerate <=> phosphoenolpyruvate + H2O (EC 4.2.1.11)
   enzyme: enolase, encoded by CCACVL1_09827, CCACVL1_12096, CCACVL1_09946, CCACVL1_23805
   follows step 7
10. H+ + phosphoenolpyruvate + ADP => pyruvate + ATP (EC 2.7.1.40)
   enzyme: pyruvate kinase, encoded by CCACVL1_15160, CCACVL1_08389, CCACVL1_14438, CCACVL1_17125, CCACVL1_01628, CCACVL1_12617, CCACVL1_17905, CCACVL1_28750, CCACVL1_22586, CCACVL1_25611, CCACVL1_12102, CCACVL1_27646
   follows step 7

Genes (44): CCACVL1_14293, CCACVL1_09143, CCACVL1_01587, CCACVL1_27270, CCACVL1_22929, CCACVL1_11511, CCACVL1_24058, CCACVL1_10270, CCACVL1_04011, CCACVL1_08747, CCACVL1_03310, CCACVL1_00671, CCACVL1_00982, RBCS, CCACVL1_00555, CCACVL1_01267, CCACVL1_00945, CCACVL1_00848, CCACVL1_03269, CCACVL1_00893, CCACVL1_00617, CCACVL1_00205, CCACVL1_01299, CCACVL1_00959, CCACVL1_00666, CCACVL1_27278, CCACVL1_08630, CCACVL1_16494, CCACVL1_09827, CCACVL1_12096, CCACVL1_09946, CCACVL1_23805, CCACVL1_15160, CCACVL1_08389, CCACVL1_14438, CCACVL1_17125, CCACVL1_01628, CCACVL1_12617, CCACVL1_17905, CCACVL1_28750, CCACVL1_22586, CCACVL1_25611, CCACVL1_12102, CCACVL1_27646

Pathway name: Rubisco shunt

Identifier: PWY-5723
Pathway class: Generation of Precursor Metabolites and Energy
Linked pathways: pyruvate -> pyruvate decarboxylation to acetyl CoA
Evidence in the reference record: computational

Summary (from the reference record of this pathway):
Oil is a major carbon reserve in most plant seeds. Conversion of carbohydrates to oil is generally achieved by glycolysis I (from glucose 6-phosphate) and glycolysis IV (plant cytosol). Pyruvate, the end product of glycolysis, is further decarboxylated to acetyl-CoA, the precursor for fatty acid and oil biosynthesis. However, in the process, one-third of carbon is lost as CO2. An elegant experiment recently reported by Schwender et. al.[PMID 15592419], illustrated the existence of a Rubisco shunt. Comparing to glycolysis, the Rubisco shunt results in an increase of carbon conversion efficiency, yielding 20% more acetyl-CoA with 40% less carbon loss. They further showed that in oilseed rape, the Rubisco shunt is responsible for the production of 37% -75% of phosphoglycerate in the developing embryo. There are three stages in the Rubisco shunt. Stage I is composed of the non-oxidative pentose phosphate pathway (in reverse direction of what is shown in pentose phosphate pathway (non-oxidative branch)), where a series re-arrangement of carbon skeleton converts the six-carbon sugar fructose-6-phosphate to the five-carbon sugar ribulose-5-phosphate. Ribulose-5-phosphate is further converted to ribulose-1,5-bisphosphate. The net change is: 5 fructose-6-phosphate = 6 ribulose-1,5-bisphosphate Stage II is catalyzed by the carboxylase activity of Rubisco, which fixes one molecule CO2 with one molecule ribulose-1,5-bisphosphate yielding two molecules three-carbon phosphoglycerate. The net change is: 6 ribulose-1,5-bisphosphate + 6 CO2 = 12 phosphoglycerate In stage III, phosphoglycerate is converted to pyruvate via the later steps of glycolysis. Pyruvate is further metabolized to acetyl-CoA which fuels fatty acid biosynthesis (fatty acid biosynthesis initiation I and seed oil (diacylglycerol and triacylglycerol biosynthesis) accumulation. The net change is: 12 phosphoglycerate = 12 acetyl-CoA + 12 CO2 Overall, the net carbon stoichiometry via Rubisco shunt is: 5 fructose-6-phosphate = 12 acetyl-CoA + 6 CO2 Comparing to glycolysis: 5 fructose-6-phosphate = 10 acetyl-CoA + 10 CO2 Thus Rubisco shunt allows the conversion of carbohydrate into 20% more acetyl-CoA than glycolysis, and has 40% less carbon loss as CO2. Note that there is no active Calvin-Benson-Bassham cycle following the Rubisco step in developing seeds. This allows the continuation of Rubisco shunt to stage III. The whole pathway is located in the plastid.
